Tetrahydrofolate interconversion in Ureibacillus xyleni

Class: One-carbon metabolism. Proteins placed by automatic annotation (unreviewed entries).

Member: glycine hydroxymethyltransferase (EC 2.1.2.1). Genes: glyA (SAMN05880501_10191, A0A285R7G7)
  (6R)-5,10-methylene-5,6,7,8-tetrahydrofolate + glycine + H2O = (6S)-5,6,7,8-tetrahydrofolate + L-serine [RHEA:15481]
Member: formate--tetrahydrofolate ligase (EC 6.3.4.3). Genes: fhs (SAMN05880501_1084, A0A285T1I4)
  (6S)-5,6,7,8-tetrahydrofolate + formate + ATP = (6R)-10-formyltetrahydrofolate + ADP + phosphate [RHEA:20221]
Member: methenyltetrahydrofolate cyclohydrolase (EC 3.5.4.9); methylenetetrahydrofolate dehydrogenase (NADP(+)) (EC 1.5.1.5). Genes: folD (SAMN05880501_12116, A0A285TTB1)
  (6R)-5,10-methenyltetrahydrofolate + H2O = (6R)-10-formyltetrahydrofolate + H(+) [RHEA:23700]
  (6R)-5,10-methylene-5,6,7,8-tetrahydrofolate + NADP(+) = (6R)-5,10-methenyltetrahydrofolate + NADPH [RHEA:22812]
Other members. Genes: SAMN05880501_10279 (A0A285RVY9)
